Organism: Homo sapiens

Predicted complexes listed under this subunit:
1. [this subunit], CIB1 [hu.MAP2]
2. [this subunit], GPR141 [hu.MAP3]
3. [this subunit], MYCT1, CIB1 [hu.MAP3]

Subunit: TMC7